4-aminobutanoate degradation in Prolemur simus

Class: Amino-acid degradation. Proteins placed by automatic annotation (unreviewed entries).

Member: succinate-semialdehyde dehydrogenase (NAD(+)) (EC 1.2.1.24); succinate-semialdehyde dehydrogenase [NAD(P)(+)] (EC 1.2.1.16). Genes: ALDH5A1 (A0A8C8ZAZ5)
  succinate semialdehyde + NAD(+) + H2O = succinate + NADH + 2 H(+) [RHEA:13217]
